Organism: Duganella rivi. Proteins placed by automatic annotation (unreviewed entries).

Sub-pathway: 7,8-diaminononanoate from 8-amino-7-oxononanoate (SAM route)
Step 1 of 1: adenosylmethionine--8-amino-7-oxononanoate transaminase (EC 2.6.1.62). Genes: bioA (GTP45_22255, A0A7X4GTZ4)
  (8S)-8-amino-7-oxononanoate + S-adenosyl-L-methionine = S-adenosyl-4-methylsulfanyl-2-oxobutanoate + (7R,8S)-7,8-diammoniononanoate [RHEA:16861]

Sub-pathway: biotin from 7,8-diaminononanoate
Step 1 of 2: dethiobiotin synthase (EC 6.3.3.3). Genes: bioD (GTP45_22245, A0A7X4GUU3)
  (7R,8S)-7,8-diammoniononanoate + CO2 + ATP = (4R,5S)-dethiobiotin + ADP + phosphate + 3 H(+) [RHEA:15805]
Step 2 of 2: biotin synthase (EC 2.8.1.6). Genes: bioB (GTP45_22240, A0A7X4GTQ8)
  (4R,5S)-dethiobiotin + (sulfur carrier)-SH + 2 reduced [2Fe-2S]-[ferredoxin] + 2 S-adenosyl-L-methionine = (sulfur carrier)-H + biotin + 2 5'-deoxyadenosine + 2 L-methionine + 2 oxidized [2Fe-2S]-[ferredoxin] [RHEA:22060]

Not placed at a step:
Member: malonyl-[acyl-carrier protein] O-methyltransferase (EC 2.1.1.197). Genes: bioC (GTP45_03680, A0A7X4GLY9)
  malonyl-[ACP] + S-adenosyl-L-methionine = malonyl-[ACP] methyl ester + S-adenosyl-L-homocysteine [RHEA:17105]
Member: 8-amino-7-oxononanoate synthase (EC 2.3.1.47). Genes: bioF (GTP45_22250, A0A7X4GVM8)
  6-carboxyhexanoyl-[ACP] + L-alanine + H(+) = (8S)-8-amino-7-oxononanoate + holo-[ACP] + CO2 [RHEA:42288]

Pathway: biotin biosynthesis (cofactor biosynthesis) in Duganella rivi.
